A KEGG organism pathway
Organism: Nitratireductor kimnyeongensis (Prokaryotes > Bacteria > Alphaproteobacteria > Nitratireductor)
Projected from a reference pathway through KEGG orthologs, so not all of it need apply to this organism.
Only part of this genome's gene assignments is listed here.

## Reaction sequence 1 (genes listed for only part of it)
(1) 3-Phospho-D-glycerate => 3-Phosphonooxypyruvate. 3-Phospho-D-glycerate + NAD+ <=> 3-Phosphonooxypyruvate + NADH + H+ (R01513, EC 1.1.1.95). Catalysed by D-3-phosphoglycerate dehydrogenase / 2-oxoglutarate reductase: serA (KW403_06330), KW403_06510.
(2) 3-Phosphonooxypyruvate => O-Phospho-L-serine. Reaction R04173.
(3) O-Phospho-L-serine => L-Serine. O-Phospho-L-serine + H2O <=> L-Serine + Orthophosphate (R00582, EC 3.1.3.3). Catalysed by phosphoserine phosphatase: serB (KW403_01605).

## Further reactions
2-Phospho-D-glycerate <=> Phosphoenolpyruvate. 2-Phospho-D-glycerate <=> Phosphoenolpyruvate + H2O (R00658, EC 4.2.1.11). Catalysed by enolase 1/2/3: eno (KW403_04715), eno (KW403_17170).
Oxaloacetate => (S)-Malate. (S)-Malate + NAD+ <=> Oxaloacetate + NADH + H+ (R00342, EC 1.1.1.37). Catalysed by malate dehydrogenase: mdh (KW403_05695).
(2R)-3-Sulfolactate => 3-Sulfopyruvate. (2R)-3-Sulfolactate + NAD+ <=> 3-Sulfopyruvate + NADH + H+ (R07136, EC 1.1.1.37). Catalysed by malate dehydrogenase: mdh.
Trimethylamine => 2-(Methylthio)ethanesulfonate. Trimethylamine + Coenzyme M <=> 2-(Methylthio)ethanesulfonate + Dimethylamine (R09124, EC 2.1.1.250). Catalysed by trimethylamine---corrinoid protein Co-methyltransferase: KW403_01255, KW403_16465.
Glycerone phosphate <=> D-Fructose 1,6-bisphosphate. D-Fructose 1,6-bisphosphate <=> Glycerone phosphate + D-Glyceraldehyde 3-phosphate (R01068, EC 4.1.2.13). Catalysed by fructose-bisphosphate aldolase, class I: KW403_06960.
D-Fructose 1,6-bisphosphate => D-Fructose 6-phosphate. D-Fructose 1,6-bisphosphate + H2O <=> D-Fructose 6-phosphate + Orthophosphate (R00762, EC 3.1.3.11). Catalysed by fructose-1,6-bisphosphatase II / sedoheptulose-1,7-bisphosphatase: glpX (KW403_00800).
D-Fructose 6-phosphate => D-Fructose 1,6-bisphosphate. ATP + D-Fructose 6-phosphate <=> ADP + D-Fructose 1,6-bisphosphate (R00756, EC 2.7.1.11). Catalysed by ATP-dependent phosphofructokinase / diphosphate-dependent phosphofructokinase: KW403_05945.
Formate => CO2. Formate + NAD+ <=> H+ + CO2 + NADH (R00519, EC 1.17.1.9). Catalysed by formate dehydrogenase major subunit: fdhF (KW403_09075).
S-(Hydroxymethyl)glutathione => S-Formylglutathione. S-(Hydroxymethyl)glutathione + NAD+ <=> S-Formylglutathione + NADH + H+ (R06983, EC 1.1.1.284). Catalysed by S-(hydroxymethyl)glutathione dehydrogenase / alcohol dehydrogenase: KW403_00695, KW403_02535.
S-Formylglutathione => Formate. S-Formylglutathione + H2O <=> Formate + Glutathione (R00527, EC 3.1.2.12). Catalysed by S-formylglutathione hydrolase: fghA (KW403_00705).
N-Methyl-L-glutamate => Formaldehyde. N-Methyl-L-glutamate + Acceptor + H2O <=> L-Glutamate + Formaldehyde + Reduced acceptor (R00609, EC 1.5.99.5). Catalysed by methylglutamate dehydrogenase subunit C: KW403_01420.

This pathway is Methane metabolism - Nitratireductor kimnyeongensis.
KEGG pathway nki00680
Class: Metabolism > Energy metabolism
